Glycolysis in Marinilabilia salmonicolor

Class: Carbohydrate degradation. Proteins placed by automatic annotation (unreviewed entries).

Sub-pathway: D-glyceraldehyde 3-phosphate and glycerone phosphate from D-glucose
Step 2 of 4: glucose-6-phosphate isomerase (EC 5.3.1.9). Genes: pgi (DFO77_101217, A0A368VDV3)
  alpha-D-glucose 6-phosphate = beta-D-fructose 6-phosphate [RHEA:11816]
Step 3 of 4: diphosphate--fructose-6-phosphate 1-phosphotransferase (EC 2.7.1.90). Genes: pfp (DFO77_104183, A0A2T0XMY9)
  beta-D-fructose 6-phosphate + diphosphate = beta-D-fructose 1,6-bisphosphate + phosphate + H(+) [RHEA:13613]
Step 3 of 4: 6-phosphofructokinase (EC 2.7.1.11). Genes: pfkA (DFO77_116100, A0A2T0XSG7), pfkA (DFO77_10199, A0A368VGB4)
  beta-D-fructose 6-phosphate + ATP = beta-D-fructose 1,6-bisphosphate + ADP + H(+) [RHEA:16109]
Step 4 of 4: fructose-bisphosphate aldolase (EC 4.1.2.13). Genes: DFO77_11048 (A0A2T0XB72)
  beta-D-fructose 1,6-bisphosphate = D-glyceraldehyde 3-phosphate + dihydroxyacetone phosphate [RHEA:14729]

Sub-pathway: D-glyceraldehyde 3-phosphate from glycerone phosphate
Step 1 of 1: triose-phosphate isomerase (EC 5.3.1.1). Genes: tpiA (DFO77_12847, A0A2T0XAR9)
  D-glyceraldehyde 3-phosphate = dihydroxyacetone phosphate [RHEA:18585]

Sub-pathway: pyruvate from D-glyceraldehyde 3-phosphate
Step 2 of 5: phosphoglycerate kinase (EC 2.7.2.3). Genes: pgk (DFO77_12428, A0A2T0X673)
  (2R)-3-phosphoglycerate + ATP = (2R)-3-phospho-glyceroyl phosphate + ADP [RHEA:14801]
Step 3 of 5: phosphoglycerate mutase (2,3-diphosphoglycerate-dependent) (EC 5.4.2.11); phosphoglycerate mutase (2,3-diphosphoglycerate-independent) (EC 5.4.2.12). Genes: gpmI (DFO77_1066, A0A368V885)
  (2R)-2-phosphoglycerate = (2R)-3-phosphoglycerate [RHEA:15901]
Step 4 of 5: phosphopyruvate hydratase (EC 4.2.1.11). Genes: eno (DFO77_109149, A0A2T0XTF4)
  (2R)-2-phosphoglycerate = phosphoenolpyruvate + H2O [RHEA:10164]
Step 5 of 5: pyruvate kinase (EC 2.7.1.40). Genes: DFO77_12837 (A0A2T0XAQ8)
  pyruvate + ATP = phosphoenolpyruvate + ADP + H(+) [RHEA:18157]
